Pentose phosphate pathway in Corynebacterium sp HFH0082
Subsystem of AGORA2 Corynebacterium sp HFH0082, a genome-scale metabolic model of Corynebacterium sp HFH0082, version 2.01. It holds 16 reactions and 13 genes.

1. Deoxyribokinase, EC 2.7.1.15
   ATP + 2-deoxy-D-ribose → 2-deoxy-D-ribose 5-phosphate(2-) + ADP + H+  (cytosol)
   Genes: HMPREF1206_RS10645 or HMPREF1206_RS09450
   Rhea 30874; KEGG R02750; MetaNetX MNXR97781

2. 2-Deoxy-D-ribose-5-phosphate acetaldehyde-lyase, EC 4.1.2.4
   2-deoxy-D-ribose 5-phosphate(2-) ⇌ Acetaldehyde + Glyceraldehyde 3-phosphate  (cytosol)
   Genes: HMPREF1206_RS02420
   MetaNetX MNXR50871

3. Transaldolase, EC 2.2.1.2
   Glyceraldehyde 3-phosphate + Sedoheptulose 7-phosphate ⇌ D-Erythrose 4-phosphate + D-Fructose 6-phosphate  (cytosol)
   Genes: HMPREF1206_RS07610
   KEGG R01827; MetaNetX MNXR104715

4. Sedoheptulose 1,7-bisphosphate D-glyceraldehyde-3-phosphate-lyase, EC 4.1.2.13
   Sedoheptulose 1,7-bisphosphate ⇌ Dihydroxyacetone phosphate + D-Erythrose 4-phosphate  (cytosol)
   Genes: HMPREF1206_RS01065
   MetaNetX MNXR2186

5. Transketolase, EC 2.2.1.1
   D-Erythrose 4-phosphate + D-xylulose 5-phosphate(2-) ⇌ D-Fructose 6-phosphate + Glyceraldehyde 3-phosphate  (cytosol)
   Genes: HMPREF1206_RS07615
   KEGG R01830; MetaNetX MNXR104869

6. Transketolase, EC 2.2.1.1
   alpha-D-Ribose 5-phosphate + D-xylulose 5-phosphate(2-) ⇌ Glyceraldehyde 3-phosphate + Sedoheptulose 7-phosphate  (cytosol)
   Genes: HMPREF1206_RS07615
   MetaNetX MNXR104868

7. ATPSedoheptulose 7-phosphate 1-phosphotransferase, EC 2.7.1.11
   ATP + Sedoheptulose 7-phosphate → ADP + H+ + Sedoheptulose 1,7-bisphosphate  (cytosol)
   Genes: HMPREF1206_RS06170
   MetaNetX MNXR4174

8. beta-D-Glucose-6-phosphateNADP+ 1-oxoreductase, EC 1.1.1.49
   beta-D-glucose 6-phosphate + NADP+ ⇌ 6-phospho-D-glucono-1,5-lactone + H+ + NADPH  (cytosol)
   Genes: HMPREF1206_RS07585
   MetaNetX MNXR2456

9. 6-Phosphogluconolactonase, EC 3.1.1.31
   6-phospho-D-glucono-1,5-lactone + H2O → 6-Phospho-D-gluconate + H+  (cytosol)
   Genes: HMPREF1206_RS07575
   Rhea 12559; KEGG R02035; MetaNetX MNXR102539

10. Phosphogluconate Dehydrogenase, EC 1.1.1.351, 1.1.1.44
   6-Phospho-D-gluconate + NADP+ → CO2 + NADPH + D-ribulose 5-phosphate(2-)  (cytosol)
   Genes: HMPREF1206_RS08070
   Rhea 10119; KEGG R01528; MetaNetX MNXR100389

11. Ribulose 5-Phosphate 3-Epimerase, EC 5.1.3.1
   D-ribulose 5-phosphate(2-) ⇌ D-xylulose 5-phosphate(2-)  (cytosol)
   Genes: HMPREF1206_RS07500
   KEGG R01529; MetaNetX MNXR104083

12. Ribose-5-Phosphate Isomerase, EC 5.3.1.6
   alpha-D-Ribose 5-phosphate ⇌ D-ribulose 5-phosphate(2-)  (cytosol)
   Genes: HMPREF1206_RS05105
   MetaNetX MNXR104084

13. phosphogluconate dehydrogenase, NAD-dependent
   6-Phospho-D-gluconate + NAD+ → CO2 + NADH + D-ribulose 5-phosphate(2-)  (cytosol)
   Genes: HMPREF1206_RS08070
   MetaNetX MNXR22552

14. glucose 6-phosphate dehydrogenase
   D-Glucose 6-phosphate + NADP+ → 6-phospho-D-glucono-1,5-lactone + H+ + NADPH  (cytosol)
   Genes: HMPREF1206_RS07585

15. Ribokinase, EC 2.7.1.15
   ATP + D-ribose → ADP + H+ + alpha-D-Ribose 5-phosphate  (cytosol)
   Genes: HMPREF1206_RS10645 or HMPREF1206_RS09450
   MetaNetX MNXR103431

16. Phosphoribosylpyrophosphate Synthetase, EC 2.7.6.1
   ATP + alpha-D-Ribose 5-phosphate ⇌ AMP + H+ + 5-Phospho-alpha-D-ribose 1-diphosphate  (cytosol)
   Genes: HMPREF1206_RS10085
   MetaNetX MNXR103215